Organism: Avicennia marina
Source: MapMan bin assignment (PLAZA 5.0)

Component (1):
MSTRG.26801

Component (1):
MSTRG.3234

Component (1):
MSTRG.21726

MapMan bin: RNA processing > RNA modification > tRNA methylation > TRM7-TRM732/TRM734 tRNA cytidine/guanosine-methyltransferase complex
Identifier: 16.5.7.2
Parent bin: RNA processing > RNA modification > tRNA methylation
Child terms with annotated genes: RNA processing > RNA modification > tRNA methylation > TRM7-TRM732/TRM734 tRNA cytidine/guanosine-methyltransferase complex > component TRM7 (1); RNA processing > RNA modification > tRNA methylation > TRM7-TRM732/TRM734 tRNA cytidine/guanosine-methyltransferase complex > component TRM732 (1); RNA processing > RNA modification > tRNA methylation > TRM7-TRM732/TRM734 tRNA cytidine/guanosine-methyltransferase complex > component TRM734 (1)
